Organism: Helianthus annuus
Source: MapMan bin assignment (PLAZA 5.0)

Genes assigned to this bin (3):
- HanXRQChr03g0077251
- HanXRQChr13g0407301
- HanXRQChr15g0494521

MapMan bin: Photosynthesis > photophosphorylation > cytochrome b6/f complex > Rieske iron-sulfur component PetC
Identifier: 1.1.2.3
Parent bin: Photosynthesis > photophosphorylation > cytochrome b6/f complex
